Pyruvate oxidation in Vescimonas fastidiosa MM35

Genome GCF_018326305.1 (Clostridia); 7 of 10 orthologous groups present.

- AcoB, Pyruvate/2-oxoglutarate/acetoin dehydrogenase complex, dehydrogenase (E1) component, beta subunit (COG0022; EC 1.2.4.1): KI236_RS08145 (WP_212821008.1, 325 aa)
- AceF, Pyruvate/2-oxoglutarate dehydrogenase complex, dihydrolipoamide acyltransferase (E2) component (COG0508; EC 2.3.1.12): KI236_RS08135 (WP_212821005.1, 575 aa), KI236_RS08140 (WP_212821007.1, 413 aa), KI236_RS11480 (WP_212822080.1, 79 aa)
- PorA, Pyruvate:ferredoxin oxidoreductase or related 2-oxoacid:ferredoxin oxidoreductase, alpha subunit (COG0674; EC 1.2.7.1): KI236_RS03145 (WP_212819241.1, 359 aa), KI236_RS03300 (WP_212819300.1, 1170 aa), KI236_RS06345 (WP_212820309.1, 1175 aa), KI236_RS09080 (WP_212821309.1, 1208 aa)
- PorB, Pyruvate:ferredoxin oxidoreductase or related 2-oxoacid:ferredoxin oxidoreductase, beta subunit (COG1013; EC 1.2.7.1): KI236_RS03140 (WP_212819238.1, 251 aa), KI236_RS03300 (WP_212819300.1, 1170 aa), KI236_RS06345 (WP_212820309.1, 1175 aa), KI236_RS09080 (WP_212821309.1, 1208 aa)
- PorG, Pyruvate:ferredoxin oxidoreductase or related 2-oxoacid:ferredoxin oxidoreductase, gamma subunit (COG1014; EC 1.2.7.1): KI236_RS03135 (WP_212819236.1, 177 aa), KI236_RS03300 (WP_212819300.1, 1170 aa), KI236_RS03735 (WP_212819459.1, 195 aa), KI236_RS06345 (WP_212820309.1, 1175 aa), KI236_RS09080 (WP_212821309.1, 1208 aa)
- AcoA, TPP-dependent pyruvate or acetoin dehydrogenase subunit alpha (COG1071; EC 1.2.4.1): KI236_RS08150 (WP_212821980.1, 327 aa)
- PorD, Pyruvate:ferredoxin oxidoreductase or related 2-oxoacid:ferredoxin oxidoreductase, delta subunit (COG1144; EC 1.2.7.1): KI236_RS06345 (WP_212820309.1, 1175 aa), KI236_RS09080 (WP_212821309.1, 1208 aa)
Not found in this genome: PflD (COG1882), AceE (COG2609), PDC1 (COG3961)
